Purine synthesis in Centipeda periodontii DSM 2778
Subsystem of AGORA2 Centipeda periodontii DSM 2778, a genome-scale metabolic model of Centipeda periodontii DSM 2778, version 2.01. It holds 11 reactions and 10 genes.

reaction | equation | compartment | EC | gene rule | PMID
ADSL1r: adenylsuccinate lyase | N6-(1,2-Dicarboxyethyl)-AMP <-> AMP + Fumarate | cytosol | 4.3.2.2 | HMPREF9081_RS12420 | -
ADSL2r: adenylosuccinate lyase | (S)-2-[5-Amino-1-(5-phospho-D-ribosyl)imidazole-4-carboxamido]succinate <-> 5-Amino-1-(5-Phospho-D-ribosyl)imidazole-4-carboxamide + Fumarate | cytosol | 4.3.2.2 | HMPREF9081_RS12420 | -
AICART: Phosphoribosylaminoimidazolecarboxamide Formyltransferase | 10-Formyltetrahydrofolate + 5-Amino-1-(5-Phospho-D-ribosyl)imidazole-4-carboxamide <-> 5-Formamido-1-(5-phospho-D-ribosyl)imidazole-4-carboxamide + 5,6,7,8-Tetrahydrofolate | cytosol | 2.1.2.3 | (HMPREF9081_RS06780 or HMPREF9081_RS02035) and (HMPREF9081_RS02035 or HMPREF9081_RS06780) | -
IMPC: IMP Cyclohydrolase | Water + IMP <-> 5-Formamido-1-(5-phospho-D-ribosyl)imidazole-4-carboxamide | cytosol | 2.1.2.3, 3.5.4.10 | (HMPREF9081_RS02035 or HMPREF9081_RS06780) and (HMPREF9081_RS02035 or HMPREF9081_RS06780) | -
GLUPRT: Glutamine Phosphoribosyldiphosphate Amidotransferase | L-glutamine + Water + 5-Phospho-alpha-D-ribose 1-diphosphate -> L-glutamate + Diphosphate + 5-Phospho-beta-D-ribosylamine | cytosol | 2.4.2.14 | HMPREF9081_RS06795 | -
PRAGS: phosphoribosylglycinamide synthetase | ATP + Glycine + 5-Phospho-beta-D-ribosylamine -> ADP + N1-(5-Phospho-D-ribosyl)glycinamide + proton + hydrogenphosphate | cytosol | 6.3.4.13 | HMPREF9081_RS06775 | -
GARFTi: phosphoribosylglycinamide formyltransferase, irreversible | 10-Formyltetrahydrofolate + N1-(5-Phospho-D-ribosyl)glycinamide -> N2-Formyl-N1-(5-phospho-D-ribosyl)glycinamide + proton + 5,6,7,8-Tetrahydrofolate | cytosol | 2.1.2.2 | HMPREF9081_RS06785 | -
PRFGS: Phosphoribosylformylglycinamidine Synthase | ATP + N2-Formyl-N1-(5-phospho-D-ribosyl)glycinamide + L-glutamine + Water -> ADP + 2-(Formamido)-N1-(5-phospho-D-ribosyl)acetamidine + L-glutamate + proton + hydrogenphosphate | cytosol | 6.3.5.3 | HMPREF9081_RS04535 and unknown gene and HMPREF9081_RS04535 | -
PRAIS: phosphoribosylaminoimidazole synthase | ATP + 2-(Formamido)-N1-(5-phospho-D-ribosyl)acetamidine -> ADP + 5-amino-1-(5-phospho-D-ribosyl)imidazole + 2 proton + hydrogenphosphate | cytosol | 6.3.3.1 | HMPREF9081_RS06790 | -
AIRC4: Phosphoribosylaminoimidazole carboxylase | 5-amino-1-(5-phospho-D-ribosyl)imidazole + ATP + Bicarbonate -> 5-amino-1-(5-phospho-D-ribosyl)imidazole-4-carboxylate + ADP + proton + hydrogenphosphate | cytosol | 4.1.1.21 | unknown gene and HMPREF9081_RS06805 | -
PRASCSi: phosphoribosylaminoimidazolesuccinocarboxamide synthase | 5-amino-1-(5-phospho-D-ribosyl)imidazole-4-carboxylate + L-aspartate + ATP -> (S)-2-[5-Amino-1-(5-phospho-D-ribosyl)imidazole-4-carboxamido]succinate + ADP + proton + hydrogenphosphate | cytosol | 6.3.2.6 | HMPREF9081_RS06800 | -